FAD biosynthesis in Microbulbifer rhizosphaerae

Class: Cofactor biosynthesis. Proteins placed by automatic annotation (unreviewed entries).

Sub-pathway: FAD from FMN
Step 1 of 1: FAD synthase (EC 2.7.7.2); riboflavin kinase (EC 2.7.1.26). Genes: FHS09_003887 (A0A7W4WF06)
  FMN + ATP + H(+) = FAD + diphosphate [RHEA:17237]
  riboflavin + ATP = FMN + ADP + H(+) [RHEA:14357]
